Myo-inositol biosynthesis in Auxenochlorella protothecoides

Class: Polyol metabolism. Proteins placed by automatic annotation (unreviewed entries).

Sub-pathway: myo-inositol from D-glucose 6-phosphate
Step 1 of 2: inositol-3-phosphate synthase (EC 5.5.1.4). Genes: F751_2209 (A0A087SLL8)
  D-glucose 6-phosphate = 1D-myo-inositol 3-phosphate [RHEA:10716]
Step 2 of 2: inositol-phosphate phosphatase (EC 3.1.3.25). Genes: F751_0230 (A0A087SE92)
  a myo-inositol phosphate + H2O = myo-inositol + phosphate [RHEA:24056]
